L-threonine degradation via oxydo-reductase pathway in Gillisia mitskevichiae

Class: Amino-acid degradation. Proteins placed by automatic annotation (unreviewed entries).

Sub-pathway: glycine from L-threonine
Step 2 of 2: glycine C-acetyltransferase (EC 2.3.1.29). Genes: kbl (BC962_0271, A0A495PVY9)
  glycine + acetyl-CoA = (2S)-2-amino-3-oxobutanoate + CoA [RHEA:20736]
